EMBL GEMs Fulvivirga imtechensis AK7: Fatty Acid Degradation
Organism: Fulvivirga imtechensis AK7
3 reactions and 4 genes.
The model file names no subsystems; reactions are grouped by the subsystem or pathway that their identifiers have in BiGG, VMH, KEGG or MetaCyc, so a group may be only a fragment of its pathway.

1. Acyl-CoA dehydrogenase (butanoyl-CoA) (ACOAD1), EC 1.3.99.2
   Crotonoyl-CoA + H+ + NADH → Butanoyl-CoA + NAD+  (cytosol)
   Genes: WP_009580887.1 or WP_009581642.1 or WP_009581838.1

2. Acyl-CoA dehydrogenase (hexanoyl-CoA) (ACOAD2), EC 1.3.1.44
   H+ + Trans-Hex-2-enoyl-CoA + NADH → Hexanoyl-CoA (n-C6:0CoA) + NAD+  (cytosol)
   Genes: WP_009580887.1 or WP_009581642.1

3. Fatty acid  CoA ligase  tetradecanoate (FACOAL140)
   ATP + CoA + Tetradecanoate (n-C14:0) → AMP + Diphosphate + Tetradecanoyl-CoA (n-C14:0CoA)  (cytosol)
   Genes: WP_009580896.1